2529380.3 (emmamglass/ProbioticsAndWomensHealth): Drug metabolism - cytochrome P450
Organism: Kosakonia quasisacchari
4 reactions and 24 genes.
The model file names no subsystems; reactions are grouped by the subsystem or pathway that their identifiers have in BiGG, VMH, KEGG or MetaCyc, so a group may be only a fragment of its pathway.
Identifiers like palh:B1H58_06770 are KEGG genes, often of other species, which seem to stand in for this genome's matching genes.

1. 4-Glutathionyl Cyclophosphamide Hydrolase, EC 2.5.1.18
   Aldophosphamide + GSH ⇌ 4-Glutathionyl cyclophosphamide + H2O  (cytosol)
   Genes: palh:B1H58_06770 or hsi:BOX17_13615 or zpa:C3497_00910 or ksa:C813_13595 or enr:H650_22980 or noh:G5V57_32405 or non:NOS3756_01140 or mrm:A7982_02346 or ksa:C813_24645 or ksa:C813_23060 or mme:Marme_2978 or hoh:Hoch_1299 or enr:H650_23020 or thi:THI_2919 or sjp:SJA_C1-19860

2. 2-phenyl-1,3-propanediol monocarbamate:NAD+ oxidoreductase, EC 1.1.1.1
   2-Phenyl-1,3-propanediol monocarbamate + NAD ⇌ 3-Carbamoyl-2-phenylpropionaldehyde + NADH + H+  (cytosol)
   Genes: hya:HY04AAS1_1631 or enr:H650_15510 or scl:sce0475 or ksa:C813_01690 or ksa:C813_02900 or reh:H16_B1699 or lkf:DNL43_05005 or trb:HB776_05105 or enr:H650_02830

3. 4-hydroxy-5-phenyltetrahydro-1,3-oxazin-2-one:NAD+ oxidoreductase, EC 1.1.1.1
   4-Hydroxy-5-phenyltetrahydro-1,3-oxazin-2-one + NAD → 5-Phenyl-1,3-oxazinane-2,4-dione + NADH + H+  (cytosol)
   Genes: hya:HY04AAS1_1631 or enr:H650_15510 or scl:sce0475 or ksa:C813_01690 or ksa:C813_02900 or reh:H16_B1699 or lkf:DNL43_05005 or trb:HB776_05105 or enr:H650_02830

4. alcophosphamide:NAD+ oxidoreductase, EC 1.1.1.1
   NADH + H+ + Aldophosphamide ⇌ Alcophosphamide + NAD  (cytosol)
   Genes: hya:HY04AAS1_1631 or enr:H650_15510 or scl:sce0475 or ksa:C813_01690 or ksa:C813_02900 or reh:H16_B1699 or lkf:DNL43_05005 or trb:HB776_05105 or enr:H650_02830